# Selenocompound metabolism - Phocaeicola salanitronis
KEGG pathway bsa00450
Organism: Phocaeicola salanitronis (Prokaryotes > Bacteria > Bacteroidota > Phocaeicola)
Projected from a reference pathway through KEGG orthologs, so not all of it need apply to this organism.
Class: Metabolism > Metabolism of other amino acids

[Reactions]
- L-Selenocysteine => L-Alanine + Hydrogen selenide. L-Selenocysteine + Reduced acceptor <=> Hydrogen selenide + L-Alanine + Acceptor (R03599, EC 4.4.1.16). Catalysed by cysteine desulfurase / selenocysteine lyase: Bacsa_2777.
- Selenate => Adenylyl selenate. ATP + Selenate <=> Diphosphate + Adenylyl selenate (R04929, EC 2.7.7.4). Catalysed by sulfate adenylyltransferase subunit 1: Bacsa_3018; sulfate adenylyltransferase subunit 2: Bacsa_3019.
- L-Selenocystathionine => Selenohomocysteine. L-Selenocystathionine + H2O <=> Selenohomocysteine + Ammonia + Pyruvate (R04941, EC 4.4.1.13). Catalysed by cysteine-S-conjugate beta-lyase: Bacsa_2923.
- Selenohomocysteine => L-Selenomethionine. Selenohomocysteine + 5-Methyltetrahydropteroyltri-L-glutamate <=> L-Selenomethionine + Tetrahydropteroyltri-L-glutamate (R09365, EC 2.1.1.13). Catalysed by 5-methyltetrahydrofolate--homocysteine methyltransferase: Bacsa_0021.
- L-Selenomethionine => Selenomethionyl-tRNA(Met). ATP + L-Selenomethionine + tRNA(Met) <=> AMP + Diphosphate + Selenomethionyl-tRNA(Met) (R04773, EC 6.1.1.10). Catalysed by methionyl-tRNA synthetase: Bacsa_2358.
- Selenite => Hydrogen selenide. Hydrogen selenide + 3 NADP+ + 3 H2O <=> Selenite + 3 NADPH + 5 H+ (R03596, EC 1.8.1.9). Catalysed by thioredoxin reductase (NADPH): Bacsa_0680.
- Methylselenic acid => Methaneselenol. 2 NADPH + 2 H+ + Methylselenic acid <=> 2 NADP+ + 2 H2O + Methaneselenol (R09372, EC 1.8.1.9). Catalysed by thioredoxin reductase (NADPH): Bacsa_0680.
